Arrhythmogenic right ventricular cardiomyopathy - Nyctereutes procyonoides (raccoon dog)
KEGG pathway npo05412
Organism: Nyctereutes procyonoides (raccoon dog) (Eukaryotes > Animals > Mammals > Carnivora)
Projected from a reference pathway through KEGG orthologs, so not all of it need apply to this organism.
Class: Human Diseases > Cardiovascular disease

[Interactions and regulation (reference wiring, genes placed by orthology)]
LAMA2/LAMA1 binds DAG1.
DAG1 binds DAG1.
SSPN binds the complex of SGCD + SGCG/SGCZ + SGCB + SGCA/SGCE.
The complex of SGCD + SGCG/SGCZ + SGCB + SGCA/SGCE binds DAG1.
DMD binds DAG1.
CAV3 binds NOS1.
NOS1 binds the complex of SNTA1/SNTB2/SNTB1 + DTNA + DMD.
Calcium cation activates RYR2.
CDH2 binds CDH2.
CTNNB1 activates TCF7 group (TCF7, TCF7L1, TCF7L2, LEF1).
JUP activates TCF7 group.
DSC2 has lost its interaction with DSC2.
DSG2 has lost its interaction with DSG2.
DSC2 has lost its interaction with DSG2.
GJA1 binds GJA1.
DSG2 has lost its interaction with DSC2.

[Genes]
CTNNB1 (129506984): catenin beta-1 [K02105]
TCF7 (129494859): transcription factor 7 isoform X1 [K02620]
TCF7L1 (129510910): transcription factor 7-like 1 [K04490]
TCF7L2 (129493862): transcription factor 7-like 2 isoform X1 [K04491]
LEF1 (129521205): lymphoid enhancer-binding factor 1 isoform X1 [K04492]
CACNA1C (129503382): LOW QUALITY PROTEIN: voltage-dependent L-type calcium channel subunit alpha-1C [K04850]
CACNA1D (129521343): voltage-dependent L-type calcium channel subunit alpha-1D [K04851]
CACNA1F (129517804): voltage-dependent L-type calcium channel subunit alpha-1F isoform X1 [K04853]
CACNA1S (129505985): voltage-dependent L-type calcium channel subunit alpha-1S [K04857]
CACNA2D1 (129494126): voltage-dependent calcium channel subunit alpha-2/delta-1 isoform X1 [K04858]
CACNA2D2 (129522054): voltage-dependent calcium channel subunit alpha-2/delta-2 isoform X1 [K04859]
CACNA2D3 (129521308): voltage-dependent calcium channel subunit alpha-2/delta-3 [K04860]
CACNA2D4 (129503363): voltage-dependent calcium channel subunit alpha-2/delta-4 [K04861]
CACNB1 (129515391): voltage-dependent L-type calcium channel subunit beta-1 isoform X1 [K04862]
CACNB2 (129513497): voltage-dependent L-type calcium channel subunit beta-2 isoform X1 [K04863]
CACNB3 (129517393): voltage-dependent L-type calcium channel subunit beta-3 isoform X1 [K04864]
129495608: voltage-dependent L-type calcium channel subunit beta-4 [K04865]
129514650: voltage-dependent L-type calcium channel subunit beta-4 [K04865]
CACNG1 (129511176): voltage-dependent calcium channel gamma-1 subunit [K04866]
CACNG2 (129511800): voltage-dependent calcium channel gamma-2 subunit [K04867]
CACNG3 (129519170): voltage-dependent calcium channel gamma-3 subunit [K04868]
CACNG4 (129503801): voltage-dependent calcium channel gamma-4 subunit [K04869]
CACNG5 (129515297): voltage-dependent calcium channel gamma-5 subunit [K04870]
CACNG6 (129500498): voltage-dependent calcium channel gamma-6 subunit [K04871]
CACNG7 (129500567): voltage-dependent calcium channel gamma-7 subunit isoform X1 [K04872]
CACNG8 (129500740): LOW QUALITY PROTEIN: voltage-dependent calcium channel gamma-8 subunit [K04873]
RYR2 (129499256): ryanodine receptor 2 [K04962]
LAMA2 (129499887): laminin subunit alpha-2 [K05637]
LAMA1 (129509151): laminin subunit alpha-1 [K05637]
CTNNA1 (129494741): catenin alpha-1 [K05691]
CTNNA3 (129499209): catenin alpha-3 isoform X1 [K05691]
CTNNA2 (129501541): catenin alpha-2 [K05691]
ACTG1 (129508542): actin, cytoplasmic 2 [K05692]
ACTB (129519522): actin, cytoplasmic 1 [K05692]
ITGB1 (129499050): integrin beta-1 [K05719]
SLC8A3 (129495833): sodium/calcium exchanger 3 isoform X1 [K05849]
SLC8A2 (129500162): sodium/calcium exchanger 2 isoform X1 [K05849]
SLC8A1 (129510994): sodium/calcium exchanger 1 isoform X1 [K05849]
ATP2A2 (129508024): sarcoplasmic/endoplasmic reticulum calcium ATPase 2 [K05853; EC 7.2.2.10]
ATP2A3 (129513950): sarcoplasmic/endoplasmic reticulum calcium ATPase 3 isoform X1 [K05853; EC 7.2.2.10]
ATP2A1 (129520194): sarcoplasmic/endoplasmic reticulum calcium ATPase 1 isoform X1 [K05853; EC 7.2.2.10]
DAG1 (129521574): dystroglycan 1 [K06265]
ITGA2B (129517464): integrin alpha-IIb isoform X1 [K06476]
ITGA1 (129509436): integrin alpha-1 [K06480]
ITGA2 (129509463): integrin alpha-2 [K06481]
ITGA3 (129508260): integrin alpha-3 isoform X1 [K06482]
ITGA4 (129498932): integrin alpha-4 isoform X1 [K06483]
ITGA5 (129517324): integrin alpha-5 [K06484]
ITGA6 (129498507): integrin alpha-6 isoform X1 [K06485]
ITGAV (129498520): integrin alpha-V isoform X1 [K06487]
ITGB3 (129515660): integrin beta-3 isoform X1 [K06493]
ITGB4 (129505593): integrin beta-4 isoform X1 [K06525]
ITGA7 (129511683): integrin alpha-7 isoform X1 [K06583]
ITGA8 (129513919): integrin alpha-8 [K06584]
ITGA9 (129507173): integrin alpha-9 [K06585]
ITGA10 (129501540): integrin alpha-10 isoform X1 [K06586]
ITGA11 (129506197): integrin alpha-11 [K06587]
ITGB5 (129503672): integrin beta-5 isoform X1 [K06588]
ITGB6 (129498547): integrin beta-6 isoform X1 [K06589]
ITGB7 (129517201): integrin beta-7 isoform X1 [K06590]
ITGB8 (129502721): integrin beta-8 isoform X1 [K06591]
CDH2 (129508577): cadherin-2 isoform X1 [K06736]
GJA1 (129500296): gap junction alpha-1 protein [K07372]
DSG2 (129509129): desmoglein-2 isoform X1 [K07597]
DSC2 (129508756): desmocollin-2 isoform X1 [K07601]
DES (129522722): desmin [K07610]
JUP (129495798): junction plakoglobin [K10056]
DMD (129518783): dystrophin isoform X1 [K10366]
DSP (129508185): desmoplakin isoform X1 [K10381]
SGCD (129509617): delta-sarcoglycan [K12563]
SGCG (129504530): gamma-sarcoglycan [K12564]
SGCA (129516597): alpha-sarcoglycan [K12565]
SGCB (129520536): beta-sarcoglycan [K12566]
EMD (129517646): emerin [K12569]
LMNA (129508638): lamin [K12641]
PKP2 (129505705): plakophilin 2 [K12642]
CAV3 (129521986): caveolin-3 [K12959]
NOS1 (129508386): nitric oxide synthase, brain [K13240; EC 1.14.13.39]
ACTN2 (129499174): alpha-actinin-2 [K21073]
ACTN3 (129500318): alpha-actinin-3 isoform X1 [K21073]
SSPN (129505568): sarcospan [K22194]
SNTA1 (129498427): alpha-syntrophin [K24063]
SNTB2 (129497064): beta-syntrophin [K24064]
SNTB1 (129502416): beta-syntrophin [K24064]
DTNA (129508813): dystrobrevin alpha [K26998]
SGCE (129498303): epsilon-sarcoglycan [K27061]
SGCZ (129515994): zeta-sarcoglycan [K27062]
